AGORA2 Klebsiella pneumoniae ERR2221116: Methionine and cysteine metabolism
Organism: Klebsiella pneumoniae ERR2221116
27 reactions and 24 genes.
Reactions are grouped by the subsystem they have in other AGORA2 strains.

1. 2-Hydroxy-3-keto-5-methylthiopentenyl-1-phosphate isomerase, EC 5.3.2.5
   2-Hydroxy-3-keto-5-methylthiopentenyl-1-phosphate => 2,3-diketo-5-methylthio-1-phosphopentane  (cytoplasm)
   Genes: ERR2221116.contigs.RAST.CDS.2691

2. Acireductone Synthase (Homo Sapiens)
   2,3-diketo-5-methylthio-1-phosphopentane + H2O => 1,2-Dihydroxy-5-(Methylthio)Pent-1-En-3-One + H+ + phosphate  (cytoplasm)
   Genes: ERR2221116.contigs.RAST.CDS.2691

3. Acireductone Dixoygenase 1 (Homo Sapiens)
   1,2-Dihydroxy-5-(Methylthio)Pent-1-En-3-One + O2 => 2-keto-4-methylthiobutyrate + Formate + H+  (cytoplasm)
   Genes: ERR2221116.contigs.RAST.CDS.2692

4. 2-keto-4-methylthiobutyrate transamination, EC 2.6.1.5, 2.6.1.57
   2-keto-4-methylthiobutyrate + L-glutamate => 2-Oxoglutarate + L-methionine  (cytoplasm)
   Genes: ERR2221116.contigs.RAST.CDS.2690

5. Methionine Adenosyltransferase, EC 2.5.1.6
   ATP + H2O + L-methionine => S-Adenosyl-L-methionine + phosphate + Diphosphate  (cytoplasm)
   Genes: ERR2221116.contigs.RAST.CDS.162

6. Methyltransferase, EC 2.1.1.-
   5 Methyltetrahydropteroyltri L glutamate + S-Adenosyl-L-homocysteine + H+ <=> S-Adenosyl-L-methionine + Tetrahydropteroyltri L glutamate  (cytoplasm)
   Genes: ERR2221116.contigs.RAST.CDS.270 or ERR2221116.contigs.RAST.CDS.4642

7. homocysteine S-methyltransferase, EC 2.1.1.10
   S-Adenosyl-L-methionine + L-homocysteine => S-Adenosyl-L-homocysteine + H+ + L-methionine  (cytoplasm)
   Genes: ERR2221116.contigs.RAST.CDS.1982

8. Adenosylhomocysteinase, EC 3.3.1.1
   S-Adenosyl-L-homocysteine + H2O <=> Adenosine + L-homocysteine  (cytoplasm)
   Genes: ERR2221116.contigs.RAST.CDS.4258

9. Cystathionine Beta-Synthase, EC 4.2.1.22
   L-homocysteine + L-serine => L-cystathionine + H2O  (cytoplasm)
   Genes: ERR2221116.contigs.RAST.CDS.4278

10. Cystathionine G-Lyase, EC 4.4.1.1
   L-cystathionine + H2O => 2-Oxobutanoate + L-cysteine + Ammonium  (cytoplasm)
   Genes: ERR2221116.contigs.RAST.CDS.4279

11. O-succinylhomoserine lyase (elimination), reversible, EC 4.2.99.9
   H2O + O-Succinyl-L-homoserine <=> 2-Oxobutanoate + H+ + Ammonium + Succinate  (cytoplasm)
   Genes: ERR2221116.contigs.RAST.CDS.398

12. O-succinylhomoserine lyase reversible, EC 4.2.99.9
   L-cysteine + O-Succinyl-L-homoserine <=> L-cystathionine + H+ + Succinate  (cytoplasm)
   Genes: ERR2221116.contigs.RAST.CDS.398

13. cystathionine b-lyase, EC 4.4.1.8
   L-cystathionine + H2O => L-homocysteine + Ammonium + Pyruvate  (cytoplasm)
   Genes: ERR2221116.contigs.RAST.CDS.4298

14. Homocysteine Methyltransferase, EC 2.1.1.10
   L-homocysteine + S-Methyl-L-methionine => H+ + 2 L-methionine  (cytoplasm)
   Genes: ERR2221116.contigs.RAST.CDS.1982

15. L-methionine-S-oxide reductase, reversible, EC 1.8.4.13, 1.8.4.14
   L-Methionine Sulfoxide + Reduced thioredoxin <=> H2O + L-methionine + Oxidized thioredoxin  (cytoplasm)
   Genes: ERR2221116.contigs.RAST.CDS.4852

16. 5-MethyltetrahydrofolateL-homocysteine S-methyltransferase, EC 2.1.1.13
   5-Methyltetrahydrofolate + L-homocysteine <=> H+ + L-methionine + 5,6,7,8-Tetrahydrofolate  (cytoplasm)
   Genes: ERR2221116.contigs.RAST.CDS.2854

17. cysteine synthase (Thiosulfate), EC 2.5.1.47
   O-Acetyl-L-serine + Reduced thioredoxin + thiosulfate(2-) <=> Acetate + L-cysteine + H+ + Sulfite + Oxidized thioredoxin  (cytoplasm)
   Genes: ERR2221116.contigs.RAST.CDS.2581

18. Cysteine Desulfhydrase, EC 4.4.1.1
   L-cysteine + H2O => Hydrogen sulfide + Ammonium + Pyruvate  (cytoplasm)
   Genes: ERR2221116.contigs.RAST.CDS.4279 or ERR2221116.contigs.RAST.CDS.4298

19. cysteine synthase, EC 2.5.1.47
   O-Acetyl-L-serine + Hydrogen sulfide => Acetate + L-cysteine + H+  (cytoplasm)
   Genes: ERR2221116.contigs.RAST.CDS.2581 or ERR2221116.contigs.RAST.CDS.2573

20. O-Acetyl-L-homoserine succinate-lyase (adding cysteine), EC 2.5.1.48
   O-Acetyl-L-homoserine + L-cysteine => Acetate + L-cystathionine + H+  (cytoplasm)
   Genes: ERR2221116.contigs.RAST.CDS.398

21. 5 methyltetrahydropteroyltriglutamate homocysteine S methyltransferase, EC 2.1.1.14
   5 Methyltetrahydropteroyltri L glutamate + L-homocysteine => L-methionine + Tetrahydropteroyltri L glutamate  (cytoplasm)
   Genes: ERR2221116.contigs.RAST.CDS.4642 or ERR2221116.contigs.RAST.CDS.270

22. S-adenosylhomocysteine nucleosidase reversible, EC 3.2.2.9
   S-Adenosyl-L-homocysteine + H2O <=> Adenine + S-Ribosyl-L-homocysteine  (cytoplasm)
   Genes: ERR2221116.contigs.RAST.CDS.3029 and ERR2221116.contigs.RAST.CDS.3029

23. S-ribosylhomocysteine cleavage enzyme, EC 4.4.1.21
   S-Ribosyl-L-homocysteine => 4,5-dihydroxy-2,3-pentanedione + L-homocysteine  (cytoplasm)
   Genes: ERR2221116.contigs.RAST.CDS.1469

24. homoserine O-succinyltransferase, EC 2.3.1.46
   L-homoserine + Succinyl-CoA => CoA + O-Succinyl-L-homoserine  (cytoplasm)
   Genes: ERR2221116.contigs.RAST.CDS.2849

25. RE3009C
   Phosphoadenosine phosphosulfate + Reduced thioredoxin => 2 H+ + adenosine 3,5-bismonophosphate(4-) + Sulfite + Oxidized thioredoxin  (cytoplasm)
   Genes: unknown gene and (ERR2221116.contigs.RAST.CDS.1373 or ERR2221116.contigs.RAST.CDS.4927)

26. Serine acetyltransferase (EC 2.3.1.30)
   Acetyl-CoA + L-serine => O-Acetyl-L-serine + CoA  (cytoplasm)
   Genes: ERR2221116.contigs.RAST.CDS.1049

27. L-Serine Ammonia-Lyase Ec:4.3.1.17
   L-serine => Ammonium + Pyruvate  (cytoplasm)
   Genes: (ERR2221116.contigs.RAST.CDS.1771 or ERR2221116.contigs.RAST.CDS.861) and (ERR2221116.contigs.RAST.CDS.1771 or ERR2221116.contigs.RAST.CDS.861)